DTDP-L-rhamnose biosynthesis in Thermincola carboxydiphila

Class: Carbohydrate biosynthesis. Proteins placed by automatic annotation (unreviewed entries).

Other members. Genes: strL (Tfer_1177, A0A0L6W381), Tfer_1183 (A0A0L6W3V0)
